TGF-beta signaling pathway - Cyanistes caeruleus (blue tit)
KEGG pathway ccae04350
Organism: Cyanistes caeruleus (blue tit) (Eukaryotes > Animals > Birds > Passeriformes)
Projected from a reference pathway through KEGG orthologs, so not all of it need apply to this organism.
Class: Environmental Information Processing > Signal transduction

The transforming growth factor-beta (TGF-beta) family members, which include TGF-betas, activins and bone morphogenetic proteins (BMPs), are structurally related secreted cytokines found in species ranging from worms and insects to mammals. A wide spectrum of cellular functions such as proliferation, apoptosis, differentiation and migration are regulated by TGF-beta family members. TGF-beta family member binds to the Type II receptor and recruits Type I, whereby Type II receptor phosphorylates and activates Type I. The Type I receptor, in turn, phosphorylates receptor-activated Smads ( R-Smads: Smad1, Smad2, Smad3, Smad5, and Smad8). Once phosphorylated, R-Smads associate with the co-mediator Smad, Smad4, and the heteromeric complex then translocates into the nucleus. In the nucleus, Smad complexes activate specific genes through cooperative interactions with other DNA-binding and coactivator (or co-repressor) proteins.

[Interactions and regulation (reference wiring, genes placed by orthology)]
* BMP2 group (BMP2, BMP4, BMP6, 111931148 [BMP2], 111940378 [BMP2]) activates BMPR1A/BMPR1B/ACVR1.
* BMPR1A/BMPR1B/ACVR1 activates SMAD1/SMAD5/SMAD9 by phosphorylation.
* BMPR1A/BMPR1B/ACVR1 binds BMPR2/ACVR2A and the complex of HJV + NEO1.
* INHBB activates BMPR1A/BMPR1B/ACVR1.
* The complex of Fe3+ + TF activates TFRC.
* Fe3+ binds TF.
* NEO1 binds HJV.
* RGMA/RGMB binds BMPR1A/BMPR1B/ACVR1.
* GREM2/GREM1 inhibits BMP4 group (BMP2, BMP4, BMP5, BMP6, BMP7, GDF5, GDF7, AMH, 111931148 [BMP2], 111940378 [BMP2], 111938967 [BMP8]).
* BMP4 group activates BMPR2.
* NBL1 inhibits BMP4 group.
* CHRD inhibits BMP4 group.
* 111931148 [BMP2] group (BMP2, BMP4, 111931148 [BMP2], 111940378 [BMP2]) activates BMPR1A/BMPR1B/ACVR1.
* NOG inhibits BMP4 group.
* BAMBI inhibits BMPR1A/BMPR1B/ACVR1.
* SMAD1/SMAD5/SMAD9 induces expression of ID3.
* MAPK1 inhibits SMAD1/SMAD5/SMAD9 and SMAD2/SMAD3.
* TMEM53 inhibits SMAD1/SMAD5/SMAD9.
* LEMD3 inhibits SMAD1/SMAD5/SMAD9 and SMAD2/SMAD3.
* THBS1 inhibits LTBP1.
* LTBP1 inhibits TGFB1/TGFB2/TGFB3.
* TGFB1/TGFB2/TGFB3 activates TGFBR2/111932269 [TGFBR2].
* TGFBR2/111932269 [TGFBR2] activates RHOA and PPP2CB/PPP2CA/111942682 [PPP2C].
* PPP2CB/PPP2CA/111942682 [PPP2C] activates RPS6KB1 by dephosphorylation.
* RHOA activates ROCK1.
* DCN inhibits TGFB1/TGFB2/TGFB3.
* IFNG indirectly activates SMAD6/SMAD7/111939566 [SMAD6].
* SMAD6/SMAD7/111939566 [SMAD6] inhibits SMAD2/SMAD3 and SMAD1/SMAD5/SMAD9.
* SMAD6/SMAD7/111939566 [SMAD6] binds SMURF2/SMURF1.
* SMURF2/SMURF1 inhibits the complex of TGFBR2/111932269 [TGFBR2] + TGFBR1.
* BAMBI inhibits TGFBR1.
* TGFBR1 activates SMAD2/SMAD3 by phosphorylation.
* ZFYVE9/ZFYVE16 dissociates from SMAD2/SMAD3.
* SMAD2/SMAD3 activates the complex of TFDP1 + E2F5/E2F4 + RBL1.
* The complex of TFDP1 + E2F5/E2F4 + RBL1 represses expression of MYC.
* The complex of SKP1 + CUL1 + RBX1 inhibits SMAD2/SMAD3.
* SKI binds the complex of NCOR1 + SKIL + HDAC2/HDAC1 + SIN3A.
* FMOD/111942728 [FMOD] inhibits TGFB1/TGFB2/TGFB3.
* LRRC32 group (LRRC32, NRROS, 111928597 [LRRC32], 111941128 [LRRC32]) activates TGFB1/TGFB2/TGFB3 by binding.
* TGIF1 inhibits SMAD2/SMAD3.
* FST inhibits INHBA/INHBB/111940530 [INHBC].
* INHBA/INHBB/111940530 [INHBC] activates ACVR2A/ACVR2B.
* INHBA/INHBB/111940530 [INHBC] inhibits TGFB1/TGFB2/TGFB3.
* 111945593 [LEFTY] inhibits TGFB1/TGFB2/TGFB3.
* BAMBI inhibits ACVR1/ACVR1B.
* ACVR1/ACVR1B activates SMAD2/SMAD3 by phosphorylation.
* ACVR1B/ACVR1C activates SMAD2/SMAD3 by phosphorylation.
* SMAD2/SMAD3 induces expression of PITX2.

[Genes]
* E2F5 (111922308): transcription factor E2F5 [K04682]
* TFRC (111922490): transferrin receptor protein 1 [K06503]
* TFDP1 (111922707): transcription factor Dp-1 isoform X1 [K04683]
* SMAD9 (111922805): mothers against decapentaplegic homolog 9 isoform X1 [K16791]
* TGFBR2 (111923501): TGF-beta receptor type-2 [K04388; EC 2.7.11.30]
* CUL1 (111923644): cullin-1 isoform X1 [K03347]
* INHBA (111923669): inhibin beta A chain [K04667]
* TGFBR1 (111923709): TGF-beta receptor type-1 isoform X1 [K04674; EC 2.7.11.30]
* BMP6 (111923936): bone morphogenetic protein 6 [K16620]
* TGIF1 (111923990): homeobox protein TGIF1 [K19383]
* BAMBI (111924101): BMP and activin membrane-bound inhibitor homolog [K10162]
* ROCK1 (111924950): rho-associated protein kinase 1 isoform X1 [K04514; EC 2.7.11.39]
* MYC (111925128): myc proto-oncogene protein [K04377]
* ACVR2B (111925449): activin receptor type-2B [K13596; EC 2.7.11.30]
* LRRC32 (111925667): LOW QUALITY PROTEIN: leucine-rich repeat-containing protein 32 [K26316]
* BMP5 (111925868): bone morphogenetic protein 5 [K04663]
* GDF7 (111926059): growth/differentiation factor 7 [K20013]
* TGFB2 (111926211): transforming growth factor beta-2 [K13376]
* BMP2 (111926633): bone morphogenetic protein 2 [K21283]
* GREM2 (111926836): gremlin-2 [K23318]
* LTBP1 (111926965): latent-transforming growth factor beta-binding protein 1 isoform X1 [K19559]
* HDAC2 (111927165): histone deacetylase 2 [K06067; EC 3.5.1.98]
* PITX2 (111928335): pituitary homeobox 2 [K04686]
* 111928597: leucine-rich repeat-containing protein 32-like [K26316]
* SMAD1 (111928834): mothers against decapentaplegic homolog 1 [K04676]
* PPP2CB (111928993): serine/threonine-protein phosphatase 2A catalytic subunit beta isoform [K04382; EC 3.1.3.16]
* BMPR1B (111929421): bone morphogenetic protein receptor type-1B [K13578; EC 2.7.11.30]
* BMP4 (111929526): bone morphogenetic protein 4 [K04662]
* TGFB3 (111929961): transforming growth factor beta-3 [K13377]
* THBS1 (111930312): thrombospondin-1 [K16857]
* GREM1 (111930325): gremlin-1 [K23318]
* 111931148: bone morphogenetic protein 5-like [K21283]
* BMPR1A (111931579): bone morphogenetic protein receptor type-1A [K04673; EC 2.7.11.30]
* INHBB (111931751): LOW QUALITY PROTEIN: inhibin beta B chain [K22687]
* BMPR2 (111931997): bone morphogenetic protein receptor type-2 isoform X1 [K04671; EC 2.7.11.30]
* 111932269: TGF-beta receptor type-2-like isoform X1 [K04388; EC 2.7.11.30]
* ACVR2A (111932342): activin receptor type-2A isoform X1 [K04670; EC 2.7.11.30]
* ACVR1C (111932400): activin receptor type-1C [K13568; EC 2.7.11.30]
* ACVR1 (111932401): activin receptor type-1 [K04675; EC 2.7.11.30]
* ZFYVE9 (111933049): zinc finger FYVE domain-containing protein 9 [K04679]
* TMEM53 (111933131): transmembrane protein 53 isoform X1 [K28359]
* SKIL (111933323): ski-like protein [K18499]
* CHRD (111933390): chordin [K04657]
* DCN (111933527): decorin [K04660]
* TF (111933646): serotransferrin [K14736]
* NRROS (111933725): negative regulator of reactive oxygen species [K26317]
* SMAD6 (111933858): mothers against decapentaplegic homolog 6 [K04677]
* NEO1 (111933913): neogenin [K06766]
* SMAD3 (111933962): mothers against decapentaplegic homolog 3 [K23605]
* RGMA (111934024): repulsive guidance molecule A [K23096]
* FBN1 (111934114): fibrillin-1 isoform X1 [K06825]
* THSD4 (111934179): thrombospondin type-1 domain-containing protein 4 isoform X1 [K23377]
* SIN3A (111934263): paired amphipathic helix protein Sin3a [K11644]
* EP300 (111934592): histone acetyltransferase p300 [K04498; EC 2.3.1.48]
* RBX1 (111934630): E3 ubiquitin-protein ligase RBX1 [K03868; EC 2.3.2.32]
* E2F4 (111934756): transcription factor E2F4 [K04682]
* RHOA (111935135): transforming protein RhoA [K04513]
* SMAD5 (111935587): mothers against decapentaplegic homolog 5 [K16790]
* PPP2CA (111935602): serine/threonine-protein phosphatase 2A catalytic subunit alpha isoform [K04382; EC 3.1.3.16]
* SKP1 (111935605): S-phase kinase-associated protein 1 [K03094]
* CREBBP (111936247): CREB-binding protein [K04498; EC 2.3.1.48]
* MAPK1 (111936534): mitogen-activated protein kinase 1 [K04371; EC 2.7.11.24]
* IFNG (111937200): interferon gamma [K04687]
* SMURF2 (111937422): E3 ubiquitin-protein ligase SMURF2 [K04678; EC 2.3.2.26]
* NCOR1 (111937795): nuclear receptor corepressor 1 isoform X1 [K04650]
* RPS6KB1 (111937833): ribosomal protein S6 kinase beta-1 [K04688; EC 2.7.11.1]
* BMP7 (111938012): bone morphogenetic protein 7 [K16621]
* RBL1 (111938353): retinoblastoma-like protein 1 isoform X1 [K04681]
* GDF5 (111938374): growth/differentiation factor 5 [K04664]
* NBL1 (111938521): neuroblastoma suppressor of tumorigenicity 1 isoform X1 [K19558]
* SKI (111938626): ski oncogene [K26503]
* 111938967: bone morphogenetic protein 8A-like [K16622]
* ID3 (111939059): DNA-binding protein inhibitor ID-3 [K17694]
* HDAC1 (111939158): histone deacetylase 1 [K06067; EC 3.5.1.98]
* HJV (111939552): hemojuvelin [K23100]
* 111939566: mothers against decapentaplegic homolog 6-like isoform X1 [K04677]
* FMOD (111939778): fibromodulin [K08121]
* AMH (111940221): muellerian-inhibiting factor [K04665]
* 111940378: bone morphogenetic protein 2-like [K21283]
* SP1 (111940460): transcription factor Sp1 [K04684]
* 111940530: inhibin beta C chain-like [K22688]
* ACVR1B (111940581): activin receptor type-1B [K13567; EC 2.7.11.30]
* SMAD2 (111941053): mothers against decapentaplegic homolog 2 isoform X1 [K04500]
* SMAD7 (111941079): mothers against decapentaplegic homolog 7 isoform X1 [K19631]
* 111941128: leucine-rich repeat-containing protein 32-like isoform X1 [K26316]
* FST (111941409): follistatin [K04661]
* RGMB (111941590): RGM domain family member B [K06847]
* ZFYVE16 (111941635): zinc finger FYVE domain-containing protein 16 isoform X1 [K04679]
* TGFB1 (111942551): transforming growth factor beta-1-like [K13375]
* 111942682: serine/threonine-protein phosphatase 2A catalytic subunit beta isoform-like [K04382; EC 3.1.3.16]
* 111942728: fibromodulin [K08121]
* NOG (111943811): noggin [K04658]
* SMURF1 (111944867): E3 ubiquitin-protein ligase SMURF1 isoform X1 [K04678; EC 2.3.2.26]
* LEMD3 (111945072): inner nuclear membrane protein Man1 [K19410]
* 111945593: left-right determination factor 2-like [K04668]

[Compounds on the reference map, across all species]
Fe3+

[Related pathways]
* MAPK signaling pathway; Cell cycle; Ubiquitin mediated proteolysis; Apoptosis
